EEF2K
Organism: Homo sapiens

Predicted complexes listed under this subunit:
EEF2K, FKBP6 [hu.MAP]
EEF2K, HSPA12B [hu.MAP3]
EEF2K, HSPA12B, STK33 [hu.MAP3]
EEF2K, HSPA12A, HOXB1, AKAP12, HSPA12B, STK33, ARHGAP35 [hu.MAP3]